A KEGG organism pathway
Organism: Bacteroides parvus (Prokaryotes > Bacteria > Bacteroidota > Bacteroides)
Genes are placed on KEGG's reference pathway by orthology. The organism may not use every step.

Reaction sequence 1 (genes listed for only part of it)
Step 1: UDP-N-acetyl-alpha-D-glucosamine => UDP-3-O-(3-hydroxytetradecanoyl)-N-acetylglucosamine. (3R)-3-Hydroxytetradecanoyl-[acyl-carrier protein] + UDP-N-acetyl-alpha-D-glucosamine <=> Acyl-carrier protein + UDP-3-O-(3-hydroxytetradecanoyl)-N-acetylglucosamine (R04567, EC 2.3.1.129). Catalysed by UDP-N-acetylglucosamine acyltransferase: lpxA (JXR92_007610).
Step 2: UDP-3-O-(3-hydroxytetradecanoyl)-N-acetylglucosamine => UDP-3-O-(3-hydroxytetradecanoyl)-D-glucosamine. UDP-3-O-(3-hydroxytetradecanoyl)-N-acetylglucosamine + H2O <=> UDP-3-O-(3-hydroxytetradecanoyl)-D-glucosamine + Acetate (R04587, EC 3.5.1.108). Catalysed by UDP-3-O-[3-hydroxymyristoyl] N-acetylglucosamine deacetylase / 3-hydroxyacyl-[acyl-carrier-protein] dehydratase: JXR92_007615.
Step 3: UDP-3-O-(3-hydroxytetradecanoyl)-D-glucosamine => UDP-2,3-bis(3-hydroxytetradecanoyl)glucosamine. UDP-3-O-(3-hydroxytetradecanoyl)-D-glucosamine + (3R)-3-Hydroxytetradecanoyl-[acyl-carrier protein] <=> UDP-2,3-bis(3-hydroxytetradecanoyl)glucosamine + Acyl-carrier protein (R04550, EC 2.3.1.191). Catalysed by UDP-3-O-[3-hydroxymyristoyl] glucosamine N-acyltransferase: lpxD (JXR92_007620).
Step 4: UDP-2,3-bis(3-hydroxytetradecanoyl)glucosamine => Lipid X. UDP-2,3-bis(3-hydroxytetradecanoyl)glucosamine + H2O <=> UMP + Lipid X (R04549, EC 3.6.1.54). Catalysed by UDP-2,3-diacylglucosamine hydrolase: JXR92_002010.
Step 5: UDP-2,3-bis(3-hydroxytetradecanoyl)glucosamine + Lipid X => Lipid A disaccharide. UDP-2,3-bis(3-hydroxytetradecanoyl)glucosamine + Lipid X <=> UDP + Lipid A disaccharide (R04606, EC 2.4.1.182). Catalysed by lipid-A-disaccharide synthase: lpxB (JXR92_007115).
Step 6: Lipid A disaccharide => 2,3,2'3'-Tetrakis(3-hydroxytetradecanoyl)-D-glucosaminyl-1,6-beta-D-glucosamine 1,4'-bisphosphate. ATP + Lipid A disaccharide <=> ADP + 2,3,2'3'-Tetrakis(3-hydroxytetradecanoyl)-D-glucosaminyl-1,6-beta-D-glucosamine 1,4'-bisphosphate (R04657, EC 2.7.1.130). Catalysed by tetraacyldisaccharide 4'-kinase: lpxK (JXR92_008415).
Step 7: 2,3,2'3'-Tetrakis(3-hydroxytetradecanoyl)-D-glucosaminyl-1,6-beta-D-glucosamine 1,4'-bisphosphate => 3-Deoxy-D-manno-octulosonyl-lipid IV(A). 2,3,2'3'-Tetrakis(3-hydroxytetradecanoyl)-D-glucosaminyl-1,6-beta-D-glucosamine 1,4'-bisphosphate + CMP-3-deoxy-D-manno-octulosonate <=> 3-Deoxy-D-manno-octulosonyl-lipid IV(A) + CMP (R04658, EC 2.4.99.12). Catalysed by 3-deoxy-D-manno-octulosonic-acid transferase: JXR92_005865.
Step 8: 3-Deoxy-D-manno-octulosonyl-lipid IV(A) => KDO2-lipid IVA. 3-Deoxy-D-manno-octulosonyl-lipid IV(A) + CMP-3-deoxy-D-manno-octulosonate <=> KDO2-lipid IVA + CMP (R05074, EC 2.4.99.13). Catalysed by 3-deoxy-D-manno-octulosonic-acid transferase: JXR92_005865.
Step 9: KDO2-lipid IVA => Lauroyl-KDO2-lipid IV(A). Dodecanoyl-[acyl-carrier protein] + KDO2-lipid IVA <=> Lauroyl-KDO2-lipid IV(A) + Acyl-carrier protein (R05146, EC 2.3.1.241). Catalysed by Kdo2-lipid IVA lauroyltransferase/acyltransferase: JXR92_000040.
Step 10: Lauroyl-KDO2-lipid IV(A) => KDO2-lipid A. Reaction R05075. No gene is listed for this step.

Further reactions
* Octadecanoyl-[acyl-carrier protein] + H. pylori KDO2-lipid IVA <=> Stearoyl-KDO2-lipid IVA + Acyl-carrier protein (R12193, EC 2.3.1.-). Catalysed by Kdo2-lipid IVA lauroyltransferase/acyltransferase: JXR92_000040.
* 3-Deoxy-D-manno-octulosonyl-lipid IV(A) + CMP-3-deoxy-D-manno-octulosonate <=> Di[3-deoxy-D-manno-octulosonyl]-lipid IV(A) + CMP (R06285, EC 2.4.99.13). Catalysed by 3-deoxy-D-manno-octulosonic-acid transferase: JXR92_005865.

The pathway described above: Lipopolysaccharide biosynthesis - Bacteroides parvus
KEGG pathway bhum00540
Class: Metabolism > Glycan biosynthesis and metabolism
